Pathway: Base excision repair - Sphingomonas paucimobilis
KEGG pathway spau03410
Organism: Sphingomonas paucimobilis (Prokaryotes > Bacteria > Alphaproteobacteria > Sphingomonas)
Derived from the reference map by orthology, which does not show that the pathway is active here.
Class: Genetic Information Processing > Replication and repair

Genes:
  nth (DRN02_009615): endonuclease III [K10773; EC 3.2.2.-, 4.2.99.18]
  DRN02_014630: uracil-DNA glycosylase [K03648; EC 3.2.2.27]
  DRN02_009450: A/G-specific adenine glycosylase [K03575; EC 3.2.2.31]
  DRN02_003060: DNA-3-methyladenine glycosylase [K03652; EC 3.2.2.21]
  mutM (DRN02_018740): bifunctional DNA-formamidopyrimidine glycosylase/DNA-(apurinic or apyrimidinic site) lyase [K10563; EC 3.2.2.23, 4.2.99.18]
  DRN02_009645: DNA-3-methyladenine glycosylase 2 family protein [K01247; EC 3.2.2.21]
  DRN02_005355: DNA-3-methyladenine glycosylase I [K01246; EC 3.2.2.20]
  DRN02_018365: DNA-3-methyladenine glycosylase I [K01246; EC 3.2.2.20]
  DRN02_001975: uracil-DNA glycosylase [K21929; EC 3.2.2.27]
  DRN02_009875: DUF4130 domain-containing protein [K21929; EC 3.2.2.27]
  DRN02_011370: uracil-DNA glycosylase [K21929; EC 3.2.2.27]
  xth (DRN02_007925): exodeoxyribonuclease III [K01142; EC 3.1.11.2]
  DRN02_012935: exodeoxyribonuclease III [K01142; EC 3.1.11.2]
  polA (DRN02_012715): DNA polymerase I [K02335; EC 2.7.7.7]
  recJ (DRN02_001025): single-stranded-DNA-specific exonuclease RecJ [K07462; EC 3.1.-.-]
  ligA (DRN02_016805): NAD-dependent DNA ligase LigA [K01972; EC 6.5.1.2]
